Chorismate biosynthesis in Microbotryum saponariae

Class: Metabolic intermediate biosynthesis. Proteins placed by automatic annotation (unreviewed entries).

Sub-pathway: chorismate from D-erythrose 4-phosphate and phosphoenolpyruvate
Step 1 of 7: 3-deoxy-7-phosphoheptulonate synthase (EC 2.5.1.54). Genes: BZ3500_MVSOF-1268-A1-R1_CHR4-4G07527 (A0A2X0LPA9)
  D-erythrose 4-phosphate + phosphoenolpyruvate + H2O = 7-phospho-2-dehydro-3-deoxy-D-arabino-heptonate + phosphate [RHEA:14717]
Step 5 of 7: shikimate kinase (EC 2.7.1.71). Genes: BZ3500_MVSOF-1268-A1-R1_CHR8-1G09937 (A0A2X0MNW4)
  shikimate + ATP = 3-phosphoshikimate + ADP + H(+) [RHEA:13121]
Step 6 of 7: 3-phosphoshikimate 1-carboxyvinyltransferase (EC 2.5.1.19); 3-dehydroquinate synthase (EC 4.2.3.4); 3-dehydroquinate dehydratase (EC 4.2.1.10); shikimate dehydrogenase (NADP(+)) (EC 1.1.1.25); shikimate kinase (EC 2.7.1.71). Genes: BZ3500_MVSOF-1268-A1-R1_CHR7-1G09461 (A0A2X0L358)
  3-phosphoshikimate + phosphoenolpyruvate = 5-O-(1-carboxyvinyl)-3-phosphoshikimate + phosphate [RHEA:21256]
  7-phospho-2-dehydro-3-deoxy-D-arabino-heptonate = 3-dehydroquinate + phosphate [RHEA:21968]
  3-dehydroquinate = 3-dehydroshikimate + H2O [RHEA:21096]
  shikimate + NADP(+) = 3-dehydroshikimate + NADPH + H(+) [RHEA:17737]
  shikimate + ATP = 3-phosphoshikimate + ADP + H(+) [RHEA:13121]
Step 7 of 7: chorismate synthase (EC 4.2.3.5). Genes: BZ3500_MVSOF-1268-A1-R1_CHR7-1G09142 (A0A2X0L0W8)
  5-O-(1-carboxyvinyl)-3-phosphoshikimate = chorismate + phosphate [RHEA:21020]
